# Vesicle trafficking > post-Golgi trafficking > clathrin coated vesicle (CCV) machinery > AP-2 cargo adaptor complex > large subunit beta (AP1/2B)

Organism: Petunia axillaris
Source: MapMan bin assignment (PLAZA 5.0)

Genes assigned to this bin (1):
- Peaxi162Scf00074g02036

Identifier: 22.3.1.3.2
Parent bin: Vesicle trafficking > post-Golgi trafficking > clathrin coated vesicle (CCV) machinery > AP-2 cargo adaptor complex
